Glycine cleavage in Silvanigrella aquatica MWH-Nonnen-W8red

Genome GCF_001907975.1 (Bdellovibrionota); 5 of 5 orthologous groups present.

- GcvP1, Glycine cleavage system protein P (pyridoxal-binding), N-terminal domain (COG0403; EC 1.4.4.2): AXG55_RS13850 (WP_148698692.1, 453 aa)
- GcvP2, Glycine cleavage system protein P (pyridoxal-binding), C-terminal domain (COG1003; EC 1.4.4.2): AXG55_RS13845 (WP_148698691.1, 491 aa)
- GcvT, Glycine cleavage system protein T (aminomethyltransferase) (COG0404; EC 2.1.2.10): AXG55_RS13445 (WP_233231235.1, 763 aa), AXG55_RS13860 (WP_148698694.1, 374 aa)
- GcvH, Glycine cleavage system protein H (lipoate-binding) (COG0509): AXG55_RS13855 (WP_148698693.1, 126 aa)
- Lpd, Dihydrolipoyl dehydrogenase (COG1249; EC 1.8.1.4): AXG55_RS06225 (WP_148697268.1, 467 aa)
